Organism: Erinaceus europaeus. Proteins placed by automatic annotation (unreviewed entries).

Sub-pathway: protein N(6)-(lipoyl)lysine from octanoyl-[acyl-carrier-protein]
Step 1 of 2: lipoyl(octanoyl) transferase (EC 2.3.1.181). Genes: LIPT2 (A0A1S2ZJI0)
  octanoyl-[ACP] + L-lysyl-[protein] = N(6)-octanoyl-L-lysyl-[protein] + holo-[ACP] + H(+) [RHEA:17665]
Step 2 of 2: lipoyl synthase (EC 2.8.1.8). Genes: LIAS (A0A1S2ZQ68)
  [[Fe-S] cluster scaffold protein carrying a second [4Fe-4S](2+) cluster] + N(6)-octanoyl-L-lysyl-[protein] + 2 oxidized [2Fe-2S]-[ferredoxin] + 2 S-adenosyl-L-methionine + 4 H(+) = [[Fe-S] cluster scaffold protein] + N(6)-[(R)-dihydrolipoyl]-L-lysyl-[protein] + 4 Fe(3+) + 2 hydrogen sulfide + 2 5'-deoxyadenosine + 2 L-methionine + 2 reduced [2Fe-2S]-[ferredoxin] [RHEA:16585]

Pathway: protein lipoylation via endogenous pathway (protein modification) in Erinaceus europaeus.
